# Cellular respiration > oxidative phosphorylation > NADH dehydrogenase complex > non-core modules > beta subcomplex > component NDUFB7

Organism: Cenchrus purpureus
Source: MapMan bin assignment (PLAZA 5.0)

Genes assigned to this bin (2):
- GWHGAORA054278
- GWHGAORA026093

Identifier: 2.4.1.4.2.5
Parent bin: Cellular respiration > oxidative phosphorylation > NADH dehydrogenase complex > non-core modules > beta subcomplex
